Organism: Photinus pyralis. Proteins placed by automatic annotation (unreviewed entries).

Other members. Genes: PPYR_02931 (A0A1Y1L480)

Pathway: methylglyoxal degradation (secondary metabolite metabolism) in Photinus pyralis.
